Organism: Marinobacter vinifirmus. Proteins placed by automatic annotation (unreviewed entries).

Member: phosphatidylglycerol--prolipoprotein diacylglyceryl transferase (EC 2.5.1.145). Genes: lgt (B9Q17_05645, A0A7Z1DSK5), lgt (B9Q17_15765, A0A7Z1DUX8)
  L-cysteinyl-[prolipoprotein] + a 1,2-diacyl-sn-glycero-3-phospho-(1'-sn-glycerol) = an S-1,2-diacyl-sn-glyceryl-L-cysteinyl-[prolipoprotein] + sn-glycerol 1-phosphate + H(+) [RHEA:56712]

Pathway: lipoprotein biosynthesis (diacylglyceryl transfer) (protein modification) in Marinobacter vinifirmus.
